Organism: Camellia sinensis
Source: TeaCyc enzyme list, placed on PMN pathways by enzyme name (computationally predicted pathway/genome database)

Reaction steps:
1. L-phenylalanine => trans-cinnamate + ammonium (EC 4.3.1.25, 4.3.1.24)
   enzyme: phenylalanine ammonia-lyase, encoded by CSS0041448, CSS0021474, CSS0001442, CSS0010367, CSS0034802, CSS0048281, CSS0018870
2. H+ + trans-cinnamate + dioxygen + NADPH => H2O + NADP+ + 4-coumarate (EC 1.14.13.11)
   enzyme: cinnamate 4-hydroxylase, encoded by CSS0002506, CSS0002737, CSS0005999, CSS0011139
3. H+ + 4-coumarate + NADPH + dioxygen => trans-caffeate + H2O + NADP+ (EC 1.14.14.96)
   enzyme: 4-coumarte,NADPH:oxygen oxidoreductase (3-hydroxylating), encoded by CSS0041122, CSS0047168
4. trans-caffeate + coenzyme A + ATP => (E)-caffeoyl-CoA + AMP + diphosphate (EC 6.2.1.12)
   no enzyme is linked to this step in the database
5. S-adenosyl-L-methionine + (E)-caffeoyl-CoA => H+ + feruloyl-CoA + S-adenosyl-L-homocysteine (EC 2.1.1.104)
   enzyme: caffeoyl-CoA O-methyltransferase, encoded by CSS0041417, CSS0043057, CSS0022508, CSS0001900, CSS0004270, CSS0006234, CSS0008360, CSS0028496, CSS0037002, CSS0019223
6. S-adenosyl-L-methionine + trans-caffeate => H+ + ferulate + S-adenosyl-L-homocysteine (EC 2.1.1.68)
   enzyme: caffeate O-methyltransferase, encoded by CSS0041417, CSS0043057, CSS0003711, CSS0006234, CSS0035899, CSS0048493, CSS0036494, CSS0036796, CSS0037320, CSS0037946, CSS0017751, CSS0039718
   follows step 3
7. ferulate + ATP + coenzyme A => feruloyl-CoA + AMP + diphosphate (EC 6.2.1.34)
   no enzyme is linked to this step in the database
8. feruloyl-CoA + tyramine => H+ + N-feruloyltyramine + coenzyme A (EC 2.3.1.110)
   no enzyme is linked to this step in the database
   follows step 5
9. oleoyl-CoA + H2O => H+ + oleate + coenzyme A (EC 3.1.2.2)
   no enzyme is linked to this step in the database
10. oleate + dioxygen + a reduced [NADPH-hemoprotein reductase] => 18-hydroxyoleate + an oxidized [NADPH-hemoprotein reductase] + H2O (EC 1.14.14.80)
   no enzyme is linked to this step in the database
11. 18-hydroxyoleate + NADP+ => 18-oxo-oleate + NADPH + H+ (EC 1.1.1)
   enzyme: 18-hydroxyoleate dehydrogenase, encoded by CSS0020074, CSS0029035, CSS0048010, CSS0014865, CSS0016492, CSS0017132, CSS0019229
12. 18-oxo-oleate + NADP+ + H2O => α,ω-9Z-octadecenedioate + NADPH + 2 H+ (EC 1.2.1)
   no enzyme is linked to this step in the database
13. α,ω-9Z-octadecenedioate + coenzyme A + ATP => ω-carboxy-(9Z)-octadec-9-enoyl-CoA + diphosphate + AMP (EC 6.2.1.3)
   no enzyme is linked to this step in the database
14. palmitoyl-CoA + H2O => H+ + palmitate + coenzyme A (EC 3.1.2.2)
   enzyme: palmitoyl-CoA thioesterase, encoded by CSS0020727, CSS0002465, CSS0004636, CSS0008807, CSS0013615, CSS0014562, CSS0016113, CSS0019016
15. palmitate + dioxygen + a reduced [NADPH-hemoprotein reductase] => 16-hydroxypalmitate + an oxidized [NADPH-hemoprotein reductase] + H2O (EC 1.14.14.80)
   no enzyme is linked to this step in the database
16. 16-hydroxypalmitate + coenzyme A + ATP => 16-hydroxypalmitoyl-CoA + diphosphate + AMP (EC 6.2.1.3)
   no enzyme is linked to this step in the database
17. docosanoyl-CoA + NADPH + dioxygen + H+ => 22-hydroxy-docosanoyl-CoA + NADP+ + H2O (EC 1.14.13)
   no enzyme is linked to this step in the database
18. 22-hydroxy-docosanoyl-CoA + NADP+ => 22-oxo-docosanoyl-CoA + NADPH + H+ (EC 1.1.1)
   no enzyme is linked to this step in the database
19. 22-oxo-docosanoyl-CoA + NADP+ + H2O => 22-carboxy-docosanoyl-CoA + NADPH + 2 H+ (EC 1.2.1)
   no enzyme is linked to this step in the database

Genes (47): CSS0041448, CSS0021474, CSS0001442, CSS0010367, CSS0034802, CSS0048281, CSS0018870, CSS0002506, CSS0002737, CSS0005999, CSS0011139, CSS0041122, CSS0047168, CSS0041417, CSS0043057, CSS0022508, CSS0001900, CSS0004270, CSS0006234, CSS0008360, CSS0028496, CSS0037002, CSS0019223, CSS0003711, CSS0035899, CSS0048493, CSS0036494, CSS0036796, CSS0037320, CSS0037946, CSS0017751, CSS0039718, CSS0020074, CSS0029035, CSS0048010, CSS0014865, CSS0016492, CSS0017132, CSS0019229, CSS0020727, CSS0002465, CSS0004636, CSS0008807, CSS0013615, CSS0014562, CSS0016113, CSS0019016

This is the pathway suberin monomers biosynthesis

Identifier: PWY-1121
Pathway class: Metabolic Clusters; Plant Cell Structures
Linked pathways: docosanoyl-CoA -> very long chain fatty acid biosynthesis II; palmitoyl-CoA -> palmitate biosynthesis II (bacteria and plants); oleoyl-CoA -> oleate biosynthesis I (plants); L-phenylalanine -> L-phenylalanine biosynthesis II
Evidence in the reference record: experimental
References: PMID 19525321

Summary (from the reference record of this pathway):
Suberin is a polymeric plant cell wall constituent mainly found in the epidermal tissues of underground plant parts. Suberin consists of two domains, a polyaromatic and a polyaliphatic domain. The polyaromatics are predominately located within the primary cell wall, and the polyaliphatics are located between the primary cell wall and the plasmalemma. The two domains are supposed to be cross-linked. The exact qualitative and quantitative composition of suberin monomers varies in different species. The major monomers found in the potato tuber polyaliphatics are ω-hydroxyacids (mainly 18-hydroxyoleate) and α,ω-diacids (mainly octadecenedioate). The monomers of the polyaromatics are hydroxycinnamic acids and derivatives. N-feruloyltyramine is a major aromatic monomer found in suberized potato tubers. In addition to the aromatics and aliphatics components, glycerol has been reported a major suberin component in potato. The role of glycerol is proposed to interlink aliphatic monomers, and possibly also to link polyaliphatics to polyaromatics, during suberin polymer assembly. The polymerization step of aromatic monomers has been shown to involve a peroxidase reaction. Note that the biosynthesis of suberin aliphatic monomers shares the same upstream reactions with cutin biosynthesis, and the biosynthesis of aromatics shares the same upstream reactions with lignin biosynthesis. Although both suberin and cutin contain aliphatic monomers, suberin differs from cutin by the chain length of aliphatic monomers, which can range from C16 to C32. The pathway depicted here represents the biosynthesis of the major suberin monomers, namely 18-hydroxyoleate, octadecenedioate, and N-feruloyltyramine, characterized in potato, as well as very long chain aliphatic monomers found in many plants.
